CTP biosynthesis via de novo pathway in Hanseniaspora uvarum

Class: Pyrimidine metabolism. Proteins placed by automatic annotation (unreviewed entries).

Sub-pathway: CTP from UDP
Step 2 of 2: CTP synthase (glutamine hydrolyzing) (EC 6.3.4.2). Genes: AWRI3580_g773 (A0A1E5RYJ3)
  UTP + L-glutamine + ATP + H2O = CTP + L-glutamate + ADP + phosphate + 2 H(+) [RHEA:26426]
